A KEGG organism pathway
Organism: Kocuria flava (Prokaryotes > Bacteria > Actinomycetota > Kocuria)
Projected from a reference pathway through KEGG orthologs, so not all of it need apply to this organism.

## Reaction sequence 1 (genes listed for only part of it)
1) Chorismate <=> Isochorismate (R01717, EC 5.4.4.2). Catalysed by menaquinone-specific isochorismate synthase: AS188_14440.
2) Isochorismate => 2-Succinyl-5-enolpyruvyl-6-hydroxy-3-cyclohexene-1-carboxylate. Isochorismate + 2-Oxoglutarate <=> 2-Succinyl-5-enolpyruvyl-6-hydroxy-3-cyclohexene-1-carboxylate + CO2 (R08165, EC 2.2.1.9). Catalysed by 2-succinyl-5-enolpyruvyl-6-hydroxy-3-cyclohexene-1-carboxylate synthase: AS188_14470.
3) 2-Succinyl-5-enolpyruvyl-6-hydroxy-3-cyclohexene-1-carboxylate => (1R,6R)-6-Hydroxy-2-succinylcyclohexa-2,4-diene-1-carboxylate. Reaction R08166. No gene is listed for this step.
4) (1R,6R)-6-Hydroxy-2-succinylcyclohexa-2,4-diene-1-carboxylate => 2-Succinylbenzoate. 2-Succinylbenzoate + H2O <=> (1R,6R)-6-Hydroxy-2-succinylcyclohexa-2,4-diene-1-carboxylate (R04031, EC 4.2.1.113). Catalysed by o-succinylbenzoate synthase: AS188_14480.
5) 2-Succinylbenzoate => 2-Succinylbenzoyl-CoA. ATP + 2-Succinylbenzoate + CoA <=> AMP + Diphosphate + 2-Succinylbenzoyl-CoA (R04030, EC 6.2.1.26). Catalysed by o-succinylbenzoate---CoA ligase: AS188_14550.
6) 2-Succinylbenzoyl-CoA <=> 1,4-Dihydroxy-2-naphthoyl-CoA. 2-Succinylbenzoyl-CoA <=> 1,4-Dihydroxy-2-naphthoyl-CoA + H2O (R07263, EC 4.1.3.36). Catalysed by naphthoate synthase: AS188_14545.
7) 1,4-Dihydroxy-2-naphthoyl-CoA => 1,4-Dihydroxy-2-naphthoate. Reaction R07262. No gene is listed for this step.
8) 1,4-Dihydroxy-2-naphthoate + all-trans-Polyprenyl diphosphate => Demethylmenaquinol. all-trans-Polyprenyl diphosphate + 1,4-Dihydroxy-2-naphthoate <=> Demethylmenaquinol + Diphosphate + CO2 (R10757, EC 2.5.1.74). Catalysed by 1,4-dihydroxy-2-naphthoate polyprenyltransferase: AS188_14555.
9) Demethylmenaquinol => Menaquinol. Demethylmenaquinol + S-Adenosyl-L-methionine <=> Menaquinol + S-Adenosyl-L-homocysteine (R09736, EC 2.1.1.163). Catalysed by demethylmenaquinone methyltransferase / 2-methoxy-6-polyprenyl-1,4-benzoquinol methylase: AS188_14435.

## Further reactions
- 2-Methoxy-6-all-trans-polyprenyl-1,4-benzoquinol => 5-Methoxy-2-methyl-3-(all-trans-polyprenyl)benzene-1,4-diol. S-Adenosyl-L-methionine + 2-Methoxy-6-all-trans-polyprenyl-1,4-benzoquinol <=> S-Adenosyl-L-homocysteine + 5-Methoxy-2-methyl-3-(all-trans-polyprenyl)benzene-1,4-diol (R09737, EC 2.1.1.201). Catalysed by demethylmenaquinone methyltransferase / 2-methoxy-6-polyprenyl-1,4-benzoquinol methylase: AS188_14435.
- Phylloquinone => Phylloquinol. Phylloquinone + NADH + H+ <=> Phylloquinol + NAD+ (R03816, EC 1.6.5.2). Catalysed by NAD(P)H dehydrogenase (quinone): AS188_09545.
- Menaquinone => Menaquinol. Menaquinone + H+ + NADH <=> Menaquinol + NAD+ (R02964, EC 1.6.5.2). Catalysed by NAD(P)H dehydrogenase (quinone): AS188_09545.
- 2-Polyprenyl-6-methoxy-1,4-benzoquinone + S-Adenosyl-L-methionine <=> 2-Polyprenyl-3-methyl-6-methoxy-1,4-benzoquinone + S-Adenosyl-L-homocysteine (R08774). Catalysed by demethylmenaquinone methyltransferase / 2-methoxy-6-polyprenyl-1,4-benzoquinol methylase: AS188_14435.

Name of this pathway: Ubiquinone and other terpenoid-quinone biosynthesis - Kocuria flava
KEGG pathway kfv00130
Class: Metabolism > Metabolism of cofactors and vitamins

Ubiquinone (UQ), also called coenzyme Q, and plastoquinone (PQ) are electron carriers in oxidative phosphorylation and photosynthesis, respectively. The quinoid nucleus of ubiquinone is derived from the shikimate pathway; 4-hydroxybenzoate is directly formed from chorismate in bacteria, while it can be formed from either chorismate or tyrosine in yeast. The following biosynthesis of terpenoid moiety involves reactions of prenylation, decarboxylation, and three hydroxylations alternating with three methylations. The order of these reactions are somewhat different between bacteria and yeast. Phylloquinone (vitamin K1), menaquinone (vitamin K2), and tocopherol (vitamin E) are fat-soluble vitamins. Phylloquinone is a compound present in all photosynthetic plants serving as a cofactor for photosystem I-mediated electron transport. Menaquinone is an obligatory component of the electron-transfer pathway in bacteria.
